Organism: Pseudoloma neurophilia. Proteins placed by automatic annotation (unreviewed entries).

Sub-pathway: glutathione from L-cysteine and L-glutamate
Step 1 of 2: glutamate--cysteine ligase (EC 6.3.2.2). Genes: M153_9873000962 (A0A0R0LRU1), M153_26460002 (A0A0R0LTN1), M153_11890002475 (A0A0R0LVM8), M153_3280008658 (A0A0R0LYN2), M153_1510001976 (A0A0R0LZP1), M153_33100002 (A0A0R0M040), M153_27781000530 (A0A0R0M085), M153_1720005786 (A0A0R0M6V2)
  L-cysteine + L-glutamate + ATP = gamma-L-glutamyl-L-cysteine + ADP + phosphate + H(+) [RHEA:13285]

Pathway: glutathione biosynthesis (sulfur metabolism) in Pseudoloma neurophilia.
